Organism: Pseudomonas aeruginosa PAO1

Reactions catalysed
o-Methylbenzoate + Oxygen + NADH + Hydrogen Ion <=> 1,2-Dihydroxy-6-methylcyclohexa-3,5-dienecarboxylate  + NAD
m-Methylbenzoate + NADH + Oxygen + Hydrogen Ion => 1,2-Dihydroxy-3-methylcyclohexa-3,5-dienecarboxylate + NAD

Enzyme or complex:  Probable ring-hydroxylating dioxygenase subunit (Probable ring-hydroxylating dioxygenase subunit, PA2083, UniProt Q9I232)